Pantothenate and CoA biosynthesis - Cloacibacterium normanense
KEGG pathway cnr00770
Organism: Cloacibacterium normanense (Prokaryotes > Bacteria > Bacteroidota > Cloacibacterium)
Derived from the reference map by orthology, which does not show that the pathway is active here.
Only part of this genome's gene assignments is listed here.
Class: Metabolism > Metabolism of cofactors and vitamins

[Pantothenate biosynthesis, valine/L-aspartate => pantothenate (module M00119, partly present)]
Step 1: L-Valine <=> 3-Methyl-2-oxobutanoic acid. L-Valine + 2-Oxoglutarate <=> 3-Methyl-2-oxobutanoic acid + L-Glutamate (R01214, EC 2.6.1.42). Catalysed by branched-chain amino acid aminotransferase: EB819_03045, EB819_04545.
Step 2: 3-Methyl-2-oxobutanoic acid => 2-Dehydropantoate. 5,10-Methylenetetrahydrofolate + 3-Methyl-2-oxobutanoic acid + H2O <=> Tetrahydrofolate + 2-Dehydropantoate (R01226, EC 2.1.2.11). Catalysed by 3-methyl-2-oxobutanoate hydroxymethyltransferase: panB (EB819_10145).
Step 3: 2-Dehydropantoate <=> (R)-Pantoate. Reaction R02472.
Step 4: New starting compound: L-Aspartate => beta-Alanine. L-Aspartate <=> beta-Alanine + CO2 (R00489, EC 4.1.1.11). Catalysed by aspartate 1-decarboxylase: EB819_08820.
Step 5: (R)-Pantoate + beta-Alanine => Pantothenate. Reaction R02473.

[Further reactions]
* D-4'-Phosphopantothenate => (R)-4'-Phosphopantothenoyl-L-cysteine. CTP + D-4'-Phosphopantothenate + L-Cysteine <=> CMP + Diphosphate + (R)-4'-Phosphopantothenoyl-L-cysteine (R04231, EC 6.3.2.5). Catalysed by phosphopantothenoylcysteine decarboxylase / phosphopantothenate---cysteine ligase: coaBC (EB819_10380).
* (R)-4'-Phosphopantothenoyl-L-cysteine => Pantetheine 4'-phosphate. (R)-4'-Phosphopantothenoyl-L-cysteine <=> Pantetheine 4'-phosphate + CO2 (R03269, EC 4.1.1.36). Catalysed by phosphopantothenoylcysteine decarboxylase / phosphopantothenate---cysteine ligase: coaBC.
* Pyruvate => (S)-2-Acetolactate. (S)-2-Acetolactate + CO2 <=> 2 Pyruvate (R00226, EC 2.2.1.6). Catalysed by acetolactate synthase I/II/III large subunit: ilvB (EB819_04070); acetolactate synthase I/III small subunit: ilvN (EB819_04075).
* (R)-2,3-Dihydroxy-3-methylbutanoate => 3-Methyl-2-oxobutanoic acid. (R)-2,3-Dihydroxy-3-methylbutanoate <=> 3-Methyl-2-oxobutanoic acid + H2O (R04441, EC 4.2.1.9). Catalysed by dihydroxy-acid dehydratase: ilvD (EB819_04065).

[Modules complete in this genome]
* Valine/isoleucine biosynthesis, pyruvate => valine / 2-oxobutanoate => isoleucine (M00019)
* Coenzyme A biosynthesis, pantothenate => CoA (M00120)
